Pathway: Nicotinate and nicotinamide metabolism - Pseudomonas brassicacearum subsp. brassicacearum NFM421
KEGG pathway pba00760
Organism: Pseudomonas brassicacearum subsp. brassicacearum NFM421 (Prokaryotes > Bacteria > other Gammaproteobacteria > Pseudomonas)
Derived from the reference map by orthology, which does not show that the pathway is active here.
Class: Metabolism > Metabolism of cofactors and vitamins

NAD biosynthesis, aspartate => quinolinate => NAD (module M00115, complete in this genome)
1) L-Aspartate => Iminoaspartate. L-Aspartate + Oxygen <=> Iminoaspartate + Hydrogen peroxide (R00481, EC 1.4.3.16). Catalysed by L-aspartate oxidase: PSEBR_a1337.
2) Iminoaspartate => Quinolinate. Quinolinate + 2 H2O + Orthophosphate <=> Iminoaspartate + Glycerone phosphate (R04292, EC 2.5.1.72). Catalysed by quinolinate synthase: PSEBR_a4425.
3) Quinolinate => Nicotinate D-ribonucleotide. Nicotinate D-ribonucleotide + Diphosphate + CO2 <=> Quinolinate + 5-Phospho-alpha-D-ribose 1-diphosphate (R03348, EC 2.4.2.19). Catalysed by nicotinate-nucleotide pyrophosphorylase (carboxylating): PSEBR_a784.
4) Nicotinate D-ribonucleotide <=> Deamino-NAD+. ATP + Nicotinate D-ribonucleotide <=> Diphosphate + Deamino-NAD+ (R03005, EC 2.7.7.18). Catalysed by nicotinate-nucleotide adenylyltransferase: PSEBR_a4967, PSEBR_a5645.
5) Deamino-NAD+ => NAD+. ATP + Deamino-NAD+ + Ammonia <=> AMP + Diphosphate + NAD+ (R00189, EC 6.3.1.5). Catalysed by NAD+ synthase: PSEBR_a565, PSEBR_a5642.

Further reactions
* Succinate semialdehyde => Succinate. Succinate semialdehyde + NAD+ + H2O <=> Succinate + NADH + H+ (R00713, EC 1.2.1.16, 1.2.1.24). Catalysed by succinate-semialdehyde dehydrogenase / glutarate-semialdehyde dehydrogenase: PSEBR_a2063, PSEBR_a2148, PSEBR_a3496, PSEBR_a174; succinate-semialdehyde dehydrogenase: PSEBR_a2117.
* Succinate semialdehyde => Succinate. Succinate semialdehyde + NADP+ + H2O <=> Succinate + NADPH + H+ (R00714, EC 1.2.1.16, 1.2.1.79). Catalysed by succinate-semialdehyde dehydrogenase / glutarate-semialdehyde dehydrogenase: PSEBR_a2063, PSEBR_a2148, PSEBR_a3496, PSEBR_a174; succinate-semialdehyde dehydrogenase: PSEBR_a2117.
* Nicotinate D-ribonucleotide <=> Nicotinate. Nicotinate D-ribonucleotide + Diphosphate + ADP + Orthophosphate <=> Nicotinate + 5-Phospho-alpha-D-ribose 1-diphosphate + ATP + H2O + H+ (R01724, EC 6.3.4.21). Catalysed by nicotinate phosphoribosyltransferase: PSEBR_a566, PSEBR_a5643.
* Nicotinate D-ribonucleotide => Nicotinate D-ribonucleoside. Nicotinate D-ribonucleotide + H2O <=> Nicotinate D-ribonucleoside + Orthophosphate (R03346, EC 3.1.3.5). Catalysed by 5'-nucleotidase: PSEBR_a1609; 5'/3'-nucleotidase: putative acid phosphatase (PSEBR_a1093).
* Deamino-NAD+ => Nicotinate D-ribonucleotide. Deamino-NAD+ + H2O <=> AMP + Nicotinate D-ribonucleotide (R03004, EC 3.6.1.22, 3.6.1.9). Catalysed by NAD+ diphosphatase: PSEBR_a2805; nucleoside triphosphate diphosphatase: PSEBR_a4257.
* Nicotinamide => Nicotinate. Nicotinamide + H2O <=> Nicotinate + Ammonia (R01268, EC 3.5.1.19). Catalysed by nicotinamidase/pyrazinamidase: PSEBR_a3393, PSEBR_a5644.
* NAD+ => Nicotinamide D-ribonucleotide. NAD+ + H2O <=> AMP + Nicotinamide D-ribonucleotide (R00103, EC 3.6.1.22, 3.6.1.9). Catalysed by NAD+ diphosphatase: PSEBR_a2805; nucleoside triphosphate diphosphatase: PSEBR_a4257.
* Nicotinamide D-ribonucleotide <=> NAD+. ATP + Nicotinamide D-ribonucleotide <=> Diphosphate + NAD+ (R00137, EC 2.7.7.18). Catalysed by nicotinate-nucleotide adenylyltransferase: PSEBR_a4967, PSEBR_a5645.
* NAD+ => NADP+. ATP + NAD+ <=> ADP + NADP+ (R00104, EC 2.7.1.23). Catalysed by NAD+ kinase: PSEBR_a3277.
* NAD+ <=> NADP+. NADPH + NAD+ <=> NADP+ + NADH (R00112, EC 1.6.1.1). Catalysed by NAD(P) transhydrogenase: PSEBR_a1763.
* NAD+ <=> NADP+. NADPH + NAD+ + H+ <=> NADP+ + NADH + H+ (R13176, EC 7.1.1.1). Catalysed by proton-translocating NAD(P)+ transhydrogenase subunit alpha: PSEBR_a153, PSEBR_a154; proton-translocating NAD(P)+ transhydrogenase subunit beta: PSEBR_a152.
* Nicotinamide D-ribonucleotide => Nicotinate D-ribonucleotide. Nicotinamide D-ribonucleotide + H2O <=> Nicotinate D-ribonucleotide + Ammonia (R02322, EC 3.5.1.42). Catalysed by nicotinamide-nucleotide amidase: Putative phage related protein (PSEBR_a1122), PSEBR_a2840.
* Nicotinamide D-ribonucleotide => Nicotinamide-beta-riboside. Nicotinamide D-ribonucleotide + H2O <=> Nicotinamide-beta-riboside + Orthophosphate (R02323, EC 3.1.3.5). Catalysed by 5'-nucleotidase: PSEBR_a1609; 5'/3'-nucleotidase: putative acid phosphatase.

Modules complete in this genome
* NAD biosynthesis, aspartate => quinolinate => NAD (M00115)
